23S rRNA modification in Croceibacter atlanticus HTCC2559

Genome GCF_000196315.1 (Bacteroidota); 6 of 12 orthologous groups present.

- RlmF, 23S rRNA A1618 N6-methylase RlmF (COG3129; EC 2.1.1.181): CA2559_RS10285 (WP_316927763.1, 266 aa)
  adenosine(1618) in 23S rRNA + S-adenosyl-L-methionine = N(6)-methyladenosine(1618) in 23S rRNA + S-adenosyl-L-homocysteine + H(+)
- RlmH, 23S rRNA pseudoU1915 N3-methylase RlmH (COG1576; EC 2.1.1.177): CA2559_RS08320 (WP_013187427.1, 157 aa)
  pseudouridine(1915) in 23S rRNA + S-adenosyl-L-methionine = N(3)-methylpseudouridine(1915) in 23S rRNA + S-adenosyl-L-homocysteine + H(+)
- RlmK, 23S rRNA G2069 N7-methylase RlmK or C1962 C5-methylase RlmI (COG1092; EC 2.1.1.264): CA2559_RS11180 (WP_013188002.1, 411 aa)
  guanosine(2069) in 23S rRNA + S-adenosyl-L-methionine = N(2)-methylguanosine(2069) in 23S rRNA + S-adenosyl-L-homocysteine + H(+)
- RlmL, 23S rRNA G2445 N2-methylase RlmL (COG0116; EC 2.1.1.173): CA2559_RS08470 (WP_041240970.1, 387 aa)
  guanosine(2445) in 23S rRNA + S-adenosyl-L-methionine = N(2)-methylguanosine(2445) in 23S rRNA + S-adenosyl-L-homocysteine + H(+)
- RlmN, 23S rRNA A2503 and tRNA A37 adenine C2-methylase RlmN (COG0820; EC 2.1.1.192): CA2559_RS07660 (WP_013187292.1, 346 aa)
  (1) adenosine(2503) in 23S rRNA + 2 reduced [2Fe-2S]-[ferredoxin] + 2 S-adenosyl-L-methionine = 2-methyladenosine(2503) in 23S rRNA + 5'-deoxyadenosine + L-methionine + 2 oxidized [2Fe-2S]-[ferredoxin] + S-adenosyl-L-homocysteine. (2) adenosine(37) in tRNA + 2 reduced [2Fe-2S]-[ferredoxin] + 2 S-adenosyl-L-methionine = 2-methyladenosine(37) in tRNA + 5'-deoxyadenosine + L-methionine + 2 oxidized [2Fe-2S]-[ferredoxin] + S-adenosyl-L-homocysteine
- RluA, 23S rRNA- or tRNA-specific pseudouridine synthase RluA (COG0564; EC 5.4.99.28;EC 5.4.99.29): CA2559_RS02750 (WP_013186314.1, 283 aa), CA2559_RS07920 (WP_013187346.1, 356 aa), CA2559_RS10575 (WP_013187879.1, 232 aa)
  uridine(32) in tRNA = pseudouridine(32) in tRNA; uridine(746) in 23S rRNA = pseudouridine(746) in 23S rRNA
Not found in this genome: RlmE (COG0293), RlmJ (COG2961), RlmM (COG2933), RlhA (COG0826), MrnC (COG1939), YhaM (COG3481)
